One subsystem of EMBL GEMs Kitasatospora cheerisanensis KCTC 2395, a genome-scale metabolic model of Kitasatospora cheerisanensis KCTC 2395: 5 reactions and 3 genes.
The model file names no subsystems; reactions are grouped by the subsystem or pathway that their identifiers have in BiGG, VMH, KEGG or MetaCyc, so a group may be only a fragment of its pathway.

reaction | equation | compartment | EC | gene rule | PMID
FMNH2 dependent monooxygenase | Reduced FMN + O2 + Taurine => Aminoacetaldehyde + FMN + H+ + H2O + Sulfite | cytosol | - | WP_035859737.1 | -
Sulfite reductase (NADPH2) | 5 H+ + 3 Nicotinamide adenine dinucleotide phosphate - reduced + Sulfite => 3 H2O + Hydrogen sulfide + 3 Nicotinamide adenine dinucleotide phosphate | cytosol | 1.8.1.2 | - | -
MSHAMID | H2O + Bimane conjugated mycothiol (mtb) => 1D-myo-inositol 2-deoxy-D-glucopyranoside + Acetyl-cystine-bimane | cytosol | - | WP_035865460.1 | -
Mycothiol synthase | Acetyl-CoA + Cys-1D-myo-inositol 2-deoxy-D-glucopyranoside => Coenzyme A + Mycothiol (reduced) | cytosol | - | WP_035864850.1 | -
Metanesulfonate reductase  NADPH2 | 3 H2O + 3 Nicotinamide adenine dinucleotide phosphate + Methanethiol <=> 4 H+ + Methanesulfonate + 3 Nicotinamide adenine dinucleotide phosphate - reduced | cytosol | 1.8.2.2 | - | -

Genes: WP_035859737.1, WP_035865460.1, WP_035864850.1

Subsystem: Sulfur metabolism